Organism: Thermobaculum terrenum ATCC BAA-798, genome GCF_000025005.1 (Chloroflexota); 9 of 16 orthologous groups of one pathway present.

- RsmA, 16S rRNA A1518 and A1519 N6-dimethyltransferase RsmA/KsgA/DIM1 (COG0030; EC 2.1.1.182): TTER_RS09500 (WP_012875804.1, 288 aa), TTER_RS13010 (WP_012876506.1, 331 aa)
  adenosine(1518)/adenosine(1519) in 16S rRNA + 4 S-adenosyl-L-methionine = N(6)-dimethyladenosine(1518)/N(6)-dimethyladenosine(1519) in 16S rRNA + 4 S-adenosyl-L-homocysteine + 4 H(+)
- RsmB, 16S rRNA C967 or C1407 C5-methylase, RsmB/RsmF family (COG0144; EC 2.1.1.176): TTER_RS13550 (WP_012876614.1, 325 aa)
  cytidine(967) in 16S rRNA + S-adenosyl-L-methionine = 5-methylcytidine(967) in 16S rRNA + S-adenosyl-L-homocysteine + H(+)
- RsmD, 16S rRNA G966 N2-methylase RsmD (COG0742; EC 2.1.1.171): TTER_RS08385 (WP_012875589.1, 189 aa)
  guanosine(966) in 16S rRNA + S-adenosyl-L-methionine = N(2)-methylguanosine(966) in 16S rRNA + S-adenosyl-L-homocysteine + H(+)
- RsmG, 16S rRNA G527 N7-methylase RsmG (COG0357; EC 2.1.1.170): TTER_RS09415 (WP_012875788.1, 251 aa)
  guanosine(527) in 16S rRNA + S-adenosyl-L-methionine = N(7)-methylguanosine(527) in 16S rRNA + S-adenosyl-L-homocysteine
- RmsH, 16S rRNA C1402 N4-methylase RsmH (COG0275; EC 2.1.1.199): TTER_RS08230 (WP_012875556.1, 304 aa)
  cytidine(1402) in 16S rRNA + S-adenosyl-L-methionine = N(4)-methylcytidine(1402) in 16S rRNA + S-adenosyl-L-homocysteine + H(+)
- RsmI, 16S rRNA C1402 (ribose-2'-O) methylase RsmI (COG0313; EC 2.1.1.198): TTER_RS09350 (WP_012875775.1, 286 aa)
  cytidine(1402) in 16S rRNA + S-adenosyl-L-methionine = 2'-O-methylcytidine(1402) in 16S rRNA + S-adenosyl-L-homocysteine + H(+)
- RimM, 16S rRNA maturation factor RimM (COG0806): TTER_RS08305 (WP_012875572.1, 179 aa)
- RsuA, 16S rRNA U516 or 23S rRNA U2605 pseudouridylate synthase RsuA (COG1187; EC 5.4.99.19): TTER_RS03435 (WP_012874641.1, 253 aa)
  uridine(516) in 16S rRNA = pseudouridine(516) in 16S rRNA
- YbeY, 16S rRNA maturation RNase YbeY (COG0319): TTER_RS05355 (WP_083768800.1, 162 aa)
Not found in this genome: RsmC (COG2813), RsmE (COG1385), IMP4 (COG2136), Nop10 (COG2260), Tsr3 (COG2042), GAR1 (COG3277), RlmE (COG0293)

Pathway or system: 16S rRNA modification.
